Phosphatidylethanolamine biosynthesis in Parageobacillus thermantarcticus

Class: Phospholipid metabolism. Proteins placed by automatic annotation (unreviewed entries).

Sub-pathway: phosphatidylethanolamine from CDP-diacylglycerol
Step 2 of 2: phosphatidylserine decarboxylase (EC 4.1.1.65). Genes: psd (SAMN05192569_100199, A0A1I0SFZ4)
  a 1,2-diacyl-sn-glycero-3-phospho-L-serine + H(+) = a 1,2-diacyl-sn-glycero-3-phosphoethanolamine + CO2 [RHEA:20828]
